# Alanine, aspartate and glutamate metabolism - Pseudodesulfovibrio thermohalotolerans
KEGG pathway pthe00250
Organism: Pseudodesulfovibrio thermohalotolerans (Prokaryotes > Bacteria > Thermodesulfobacteriota > Pseudodesulfovibrio)
Genes are placed on KEGG's reference pathway by orthology. The organism may not use every step.
Only part of this genome's gene assignments is listed here.
Class: Metabolism > Amino acid metabolism

[Reactions]
- Succinate semialdehyde => Succinate. Succinate semialdehyde + NAD+ + H2O <=> Succinate + NADH + H+ (R00713, EC 1.2.1.16). Catalysed by succinate-semialdehyde dehydrogenase / glutarate-semialdehyde dehydrogenase: LF599_12985.
- Succinate semialdehyde => Succinate. Succinate semialdehyde + NADP+ + H2O <=> Succinate + NADPH + H+ (R00714, EC 1.2.1.16, 1.2.1.79). Catalysed by succinate-semialdehyde dehydrogenase / glutarate-semialdehyde dehydrogenase: LF599_12985.
- L-Glutamate <=> Ammonia + 2-Oxoglutarate. L-Glutamate + NAD+ + H2O <=> 2-Oxoglutarate + Ammonia + NADH + H+ (R00243, EC 1.4.1.2). Catalysed by glutamate dehydrogenase: LF599_11650.
- L-Glutamate <=> Ammonia + 2-Oxoglutarate. L-Glutamate + NADP+ + H2O <=> 2-Oxoglutarate + Ammonia + NADPH + H+ (R00248, EC 1.4.1.13). Catalysed by glutamate synthase (NADPH) large chain: LF599_11020; glutamate synthase (NADPH) small chain: gltA (LF599_01580).
- L-Glutamine + 2-Oxoglutarate => L-Glutamate. 2 L-Glutamate + NADP+ <=> L-Glutamine + 2-Oxoglutarate + NADPH + H+ (R00114, EC 1.4.1.13). Catalysed by glutamate synthase (NADPH) large chain: LF599_11020; glutamate synthase (NADPH) small chain: gltA.
- L-Glutamate => L-Glutamine. ATP + L-Glutamate + Ammonia <=> ADP + Orthophosphate + L-Glutamine (R00253, EC 6.3.1.2). Catalysed by glutamine synthetase: LF599_00510, LF599_03125.
- L-Glutamine => Ammonia + L-Glutamate. L-Glutamine + H2O <=> L-Glutamate + Ammonia (R00256, EC 3.5.1.2, 6.3.5.5). Catalysed by carbamoyl-phosphate synthase large subunit: carB (LF599_11905); carbamoyl-phosphate synthase small subunit: carA (LF599_05645); phosphoribosylformylglycinamidine synthase subunit PurQ / glutaminase: LF599_09885.
- L-Glutamine => Carbamoyl phosphate. 2 ATP + L-Glutamine + HCO3- + H2O <=> 2 ADP + Orthophosphate + L-Glutamate + Carbamoyl phosphate (R00575, EC 6.3.5.5). Catalysed by carbamoyl-phosphate synthase large subunit: carB; carbamoyl-phosphate synthase small subunit: carA.
- L-Glutamine => D-Glucosamine 6-phosphate. L-Glutamine + D-Fructose 6-phosphate <=> L-Glutamate + D-Glucosamine 6-phosphate (R00768, EC 2.6.1.16). Catalysed by glutamine---fructose-6-phosphate transaminase (isomerizing): LF599_03340, LF599_13090.
- L-Glutamine => 5-Phosphoribosylamine. 5-Phosphoribosylamine + Diphosphate + L-Glutamate <=> L-Glutamine + 5-Phospho-alpha-D-ribose 1-diphosphate + H2O (R01072, EC 2.4.2.14). Catalysed by amidophosphoribosyltransferase: LF599_08945, purF (LF599_11900), LF599_13375.
- (S)-1-Pyrroline-5-carboxylate <=> L-Glutamate. (S)-1-Pyrroline-5-carboxylate + NAD+ + 2 H2O <=> L-Glutamate + NADH + H+ (R00707, EC 1.2.1.88). Catalysed by RHH-type transcriptional regulator, proline utilization regulon repressor / proline dehydrogenase / delta 1-pyrroline-5-carboxylate dehydrogenase: LF599_06000.
- (S)-1-Pyrroline-5-carboxylate <=> L-Glutamate. (S)-1-Pyrroline-5-carboxylate + NADP+ + 2 H2O <=> L-Glutamate + NADPH + H+ (R00708, EC 1.2.1.88). Catalysed by RHH-type transcriptional regulator, proline utilization regulon repressor / proline dehydrogenase / delta 1-pyrroline-5-carboxylate dehydrogenase: LF599_06000.
- Pyruvate => L-Alanine. L-Alanine + NAD+ + H2O <=> Pyruvate + Ammonia + NADH + H+ (R00396, EC 1.4.1.1). Catalysed by alanine dehydrogenase: ald (LF599_02060).
- L-Aspartate <=> Oxaloacetate. L-Aspartate + 2-Oxoglutarate <=> Oxaloacetate + L-Glutamate (R00355, EC 2.6.1.1). Catalysed by aspartate aminotransferase: LF599_16095; aspartate aminotransferase: LF599_15590.
- L-Aspartate => Oxaloacetate. L-Aspartate + H2O + Oxygen <=> Oxaloacetate + Ammonia + Hydrogen peroxide (R00357, EC 1.4.3.16). Catalysed by L-aspartate oxidase: nadB (LF599_08520).
- L-Asparagine => L-Aspartate. L-Asparagine + H2O <=> L-Aspartate + Ammonia (R00485, EC 3.5.1.1). Catalysed by L-asparaginase: LF599_17645.
- L-Aspartate => Fumarate. L-Aspartate <=> Fumarate + Ammonia (R00490, EC 4.3.1.1). Catalysed by aspartate ammonia-lyase: aspA (LF599_12240).
- L-Aspartate => N6-(1,2-Dicarboxyethyl)-AMP. GTP + IMP + L-Aspartate <=> GDP + Orthophosphate + N6-(1,2-Dicarboxyethyl)-AMP (R01135, EC 6.3.4.4). Catalysed by adenylosuccinate synthase: LF599_12480.
- N6-(1,2-Dicarboxyethyl)-AMP => Fumarate. N6-(1,2-Dicarboxyethyl)-AMP <=> Fumarate + AMP (R01083, EC 4.3.2.2). Catalysed by adenylosuccinate lyase: purB (LF599_03410).
- L-Aspartate => N-Carbamoyl-L-aspartate. Carbamoyl phosphate + L-Aspartate <=> Orthophosphate + N-Carbamoyl-L-aspartate (R01397, EC 2.1.3.2). Catalysed by aspartate carbamoyltransferase catalytic subunit: LF599_00860.
- L-Aspartate => N-(L-Arginino)succinate. ATP + L-Citrulline + L-Aspartate <=> AMP + Diphosphate + N-(L-Arginino)succinate (R01954, EC 6.3.4.5). Catalysed by argininosuccinate synthase: LF599_11600.
- N-(L-Arginino)succinate => Fumarate. N-(L-Arginino)succinate <=> Fumarate + L-Arginine (R01086, EC 4.3.2.1). Catalysed by argininosuccinate lyase: argH (LF599_11595).
